Gut microbiome atlas model msp_0927: Selenocompound metabolism
Organism: unclassified Erysipelatoclostridium (metagenomic species pangenome msp_0927)
5 reactions.
The model file names no subsystems; reactions are grouped by the subsystem or pathway that their identifiers have in BiGG, VMH, KEGG or MetaCyc, so a group may be only a fragment of its pathway.

reaction | equation | compartment | EC | gene rule | PMID
rxn03263: Selenomethionine methanethiol-lyase (deaminating) | H2O + Selenomethionine <=> NH3 + 2-Oxobutyrate + Methaneselenol | cytosol | 4.4.1.11 | - | -
rxn03383: O-Succinyl-L-homoserine succinate-lyase (adding cysteine) | Selenocysteine + O-Succinylhomoserine <=> Succinate + H+ + Selenocystathionine | cytosol | 2.5.1.48 | - | -
rxn03379: Selenocystathionine L-homocysteine-lyase (deaminating) | H2O + Selenocystathionine => NH3 + Pyruvate + Selenohomocysteine | cytosol | 4.4.1.8 | - | -
rxn06820: O-Phosphorylhomoserine succinate-lyase (adding cysteine) | Selenocysteine + O-Phosphorylhomoserine <=> Phosphate + H+ + Selenocystathionine | cytosol | 2.5.1.48 | - | -
rxn11571: Hydrogen selenide:NADP+ oxidoreductase | 3 NADPH + 3 H+ + Selenite => 3 H2O + 3 NADP + Selenide | cytosol | 1.8.1.- | - | -